Organism: Lotus japonicus
Source: MapMan bin assignment (PLAZA 5.0)

Genes assigned to this bin (2):
- Lj1g0025196
- Lj1g0021341

MapMan bin: RNA processing > organelle machinery > RNA modification > C-to-U RNA editing > PPR-type RNA editing factor activities > RNA editing factor (POCO)
Identifier: 16.11.3.3.4.20
Parent bin: RNA processing > organelle machinery > RNA modification > C-to-U RNA editing > PPR-type RNA editing factor activities
